MapMan bin: RNA processing > messenger ribonucleoparticle (mRNP) export > TREX/THO mRNP trafficking complex > regulatory mRNA export factor (SDE5)
Species: Marchantia polymorpha
Database: MapMan bin assignment (PLAZA 5.0)
Identifier: 16.10.1.5
Parent bin: RNA processing > messenger ribonucleoparticle (mRNP) export > TREX/THO mRNP trafficking complex

Genes assigned to this bin (1):
- Mapoly0033s0127
